Organism: Rubrobacter marinus. Proteins placed by automatic annotation (unreviewed entries).

Member: gamma-glutamyl hercynylcysteine S-oxide synthase (EC 1.14.99.50). Genes: egtB (GBA65_19945, A0A6G8Q1R5)
  gamma-L-glutamyl-L-cysteine + hercynine + O2 = gamma-L-glutamyl-hercynylcysteine S-oxide + H2O [RHEA:42672]
Member: gamma-glutamyl hercynylcysteine S-oxide hydrolase (EC 3.5.1.118). Genes: egtC (GBA65_19950, A0A6G8Q1X2)
  gamma-L-glutamyl-hercynylcysteine S-oxide + H2O = S-(hercyn-2-yl)-L-cysteine S-oxide + L-glutamate [RHEA:42684]

Pathway: ergothioneine biosynthesis (amino-acid biosynthesis) in Rubrobacter marinus.
